Organism: Tarenaya hassleriana
Source: MapMan bin assignment (PLAZA 5.0)

Genes assigned to this bin (4):
THA.LOC104822528 THA.LOC104813487 THA.LOC104811732 THA.LOC104809571

MapMan bin: Protein biosynthesis > aminoacyl-tRNA synthetase activities > asparagine-tRNA ligase
Identifier: 17.2.3
Parent bin: Protein biosynthesis > aminoacyl-tRNA synthetase activities
